glycine cleavage in Minicystis rosea
Subsystem of Minicystis-rosea (paromita98/RECONSTRUCTION-OF-GENOME-SCALE-METABOLIC-MODEL), a genome-scale metabolic model of Minicystis rosea. It holds 10 reactions and 8 genes.

1. pyruvate:NAD+ 2-oxidoreductase (CoA-acetylating), EC 1.8.1.4, 1.6.4.3
   Pyruvate + NAD + CoA => CO2 + NADH + Acetyl-CoA  (cytosol)
   Genes: NZ_CP016211_1_260773_261744 or NZ_CP016211_1_13415728_13414364 or NZ_CP016211_1_261760_263154 or NZ_CP016211_1_9926938_9928335

2. glycine synthase, EC 1.4.4.2
   NAD + Glycine + Tetrahydrofolate => CO2 + NH3 + NADH + 5-10-Methylenetetrahydrofolate  (cytosol)
   Genes: (NZ_CP016211_1_10402094_10403542 and NZ_CP016211_1_8333443_8334771) or NZ_CP016211_1_13415728_13414364 or NZ_CP016211_1_8331425_8332510 or NZ_CP016211_1_9926938_9928335

3. Dihydrolipoamide:NAD+ oxidoreductase, EC 1.8.1.4, 1.6.4.3
   NAD + Dihydrolipoamide <=> H+ + NADH + Lipoamide  (cytosol)
   Genes: NZ_CP016211_1_13415728_13414364 or NZ_CP016211_1_9926938_9928335

4. 2-oxoadipate dehydrogenase complex, EC 1.2.4.2
   H+ + NAD + CoA + 2-Oxoadipate => CO2 + NADH + Glutaryl-CoA  (cytosol)
   Genes: NZ_CP016211_1_420341_417498 or NZ_CP016211_1_13415728_13414364 or NZ_CP016211_1_9926938_9928335

5. S-Aminomethyldihydrolipoylprotein:(6S)-tetrahydrofolate aminomethyltransferase (ammonia-forming), EC 2.1.2.10
   H2O + 5-10-Methenyltetrahydrofolate <=> H+ + 5-Formyltetrahydrofolate  (cytosol)
   Genes: NZ_CP016211_1_8331425_8332510

6. 2-Oxoglutarate dehydrogenase complex, EC 1.2.4.2
   NAD + 2-Oxoglutarate + CoA => CO2 + NADH + Succinyl-CoA  (cytosol)
   Genes: NZ_CP016211_1_420341_417498 or NZ_CP016211_1_13415728_13414364 or NZ_CP016211_1_9926938_9928335

7. enzyme N6-(dihydrolipoyl)lysine:NAD+ oxidoreductase, EC 1.8.1.4, 1.6.4.3
   NAD + Dihydrolipoamide-E <=> H+ + NADH + Enzyme N6-(lipoyl)lysine  (cytosol)
   Genes: NZ_CP016211_1_13415728_13414364 or NZ_CP016211_1_9926938_9928335

8. glycine:lipoylprotein oxidoreductase (decarboxylating and acceptor-aminomethylating), EC 1.4.4.2
   H+ + Glycine + Lipoylprotein <=> CO2 + S-Aminomethyldihydrolipoylprotein  (cytosol)
   Genes: NZ_CP016211_1_10402094_10403542 and NZ_CP016211_1_8333443_8334771

9. S-aminomethyldihydrolipoylprotein:(6S)-tetrahydrofolate aminomethyltransferase (ammonia-forming), EC 2.1.2.10
   Tetrahydrofolate + S-Aminomethyldihydrolipoylprotein => NH3 + 5-10-Methylenetetrahydrofolate + Dihydrolipolprotein  (cytosol)
   Genes: NZ_CP016211_1_8331425_8332510

10. dihydrolipoylprotein:NAD+ oxidoreductase, EC 1.8.1.4, 1.6.4.3
   NAD + Dihydrolipolprotein <=> H+ + NADH + Lipoylprotein  (cytosol)
   Genes: NZ_CP016211_1_13415728_13414364 or NZ_CP016211_1_9926938_9928335

Genes: NZ_CP016211_1_260773_261744, NZ_CP016211_1_13415728_13414364, NZ_CP016211_1_261760_263154, NZ_CP016211_1_9926938_9928335, NZ_CP016211_1_10402094_10403542, NZ_CP016211_1_8333443_8334771, NZ_CP016211_1_8331425_8332510, NZ_CP016211_1_420341_417498